A pathway in Danio rerio.

How the pathway is wired (the order is not curated; it follows the arrows of the diagram):
1. Glucose -- Glucose (inhibited by 2-Deoxy-D-glucose; stimulated by slc2a1b)
2. Glucose is converted to Glucose-6P
3. Glucose-6P + NADP is converted to pgls + NADPH (catalysed by g6pd)
4. Glucose-6P is converted to Fructose 6P (dashed line)
5. Fructose 6P is converted to Fructose 1,6-bisphosphate (catalysed by pfkfb2a)
6. Fructose 1,6-bisphosphate is converted to P-enolpyruvate (dashed line)
7. P-enolpyruvate is converted to Pyruvate (catalysed by (pkma, pklr))
8. Pyruvate -- Pyruvate
9. Pyruvate is converted to Acetyl-CoA (catalysed by pdha1a:dlat:dldh complex)
10. Acetyl-CoA leads to Citric acid
11. Citric acid leads to Isocitric acid
12. Isocitric acid leads to alpha-Ketoglutaric acid
13. alpha-Ketoglutaric acid leads to succinyl-CoA
14. succinyl-CoA leads to Succinate
15. Succinate leads to Fumarate
16. Fumarate leads to Malate
17. Malate leads to Oxaloacetate
18. Oxaloacetate leads to Acetyl-CoA
19. (braf, raf1a, araf) leads to (map2k1, map2k2a)
20. (braf, raf1a, araf) inhibits mitfb
21. (map2k1, map2k2a) leads to (mapk1, mapk3)
22. (mapk1, mapk3) leads to (rps6ka3a, rps6ka2, rps6ka1)
23. (rps6ka3a, rps6ka2, rps6ka1) leads to pfkfb2a
24. mitfb leads to ppargc1a
25. (AZD8055, AZD2014) inhibits mtor:rptor:mlst8 complex
26. mtor:rptor:mlst8 complex leads to ppargc1a
27. (SR-18292, XCT790) inhibits ppargc1a
28. 2-AAPA inhibits gsr
29. MTyr-OANPs leads to L-Tyrosine
30. L-Tyrosine is converted to L-DOPA
31. L-DOPA is converted to Indole-5,6-quinone
32. Indole-5,6-quinone inhibits (pkma, pklr)
33. (DET, DETD-35) catalyses gpx4b
34. L-OOH is converted to L-OH (catalysed by gpx4b)
35. AZD3965 inhibits slc16a1b
36. DCA inhibits PDK
37. PDK leads to pdha1a:dlat:dldh complex
38. NAM is converted to NMN (catalysed by NAMPT (nampt3.1))
39. NAM is converted to NAD
40. NMN is converted to NAD
41. Etomoxir inhibits cpt1ab
42. (FK866, GMKX1778) inhibits NAMPT (nampt3.1)
43. Acetate is converted to Acetyl-CoA (catalysed by acss1)
44. FA-CoA is converted to Acetyl-CoA (catalysed by cpt1ab)
45. Gamitrinib inhibits trap1
46. Glutamine -- Glutamine (stimulated by slc1a5)
47. Glutamine is converted to Glutamate (catalysed by glsb)
48. Glutamate is converted to alpha-Ketoglutaric acid
49. (BPTES, CB-839, L-DON) inhibits glsb
50. (OPi, Phenformin) inhibits [Electron transport chain: OXPHOS system in mitochondria]
51. Glutathione is converted to GSSG (catalysed by gpx4b)
52. GSSG + NADPH is converted to Glutathione + NADP (catalysed by gsr)
53. Lactate <=> Pyruvate (catalysed by (ldha, ldhbb))
54. Lactate -- Lactate (stimulated by slc16a3 (slc16a3b))
55. Lactate -- Lactate (stimulated by slc16a1b)

Members (36): glsb, mapk1, rps6ka3a, trap1, acss1, slc1a5, rps6ka2, pgls, gsr, nampt3.1, slc16a1b, cpt1ab, slc16a3b, pkma, ldha, slc2a1b, ldhbb, pfkfb2a, pklr, g6pd, gpx4b, pdha1a, dlat, dld, rps6ka1, mapk3, braf, raf1a, araf, mitfb, map2k1, map2k2a, ppargc1a, mtor, rptor, mlst8

Compounds: OPi (PubChem-compound 86711931), FK866 (PubChem-compound 6914657), SR-18292 (PubChem-compound 129896798), L-Tyrosine (ChEBI 17895), DET (PubChem-compound 6325056), NMN (ChEBI 16171), 2-AAPA (PubChem-compound 11409146), DCA (PubChem-compound 25975), BPTES (CAS 314045-39-1), AZD8055 (CHEBI:91329), GSSG (ChEMBL compound 1372), XCT790 (Wikidata Q8041720), Glutathione (CHEBI:57925), L-OH, Citric acid (HMDB0000094), Etomoxir (PubChem-compound 9840324), Acetate (ChEBI 30089), Indole-5,6-quinone (ChEBI 27406), Glucose (HMDB0000122), AZD2014 (HMDB0248783), NADPH (HMDB00221), FA-CoA (ChEBI 83139), NAM (CHEBI:17154), 2-Deoxy-D-glucose (CHEBI:15866), Gamitrinib (PubChem-compound 25232582), L-DOPA (ChEBI 15765), AZD3965 (CAS 1448671-31-5), MTyr-OANPs, Pyruvate (HMDB0000243), Lactate (HMDB0000190), P-enolpyruvate (HMDB0000263), Fructose 6P (CHEBI:61527), Acetyl-CoA (HMDB0001206), Glucose-6P (CHEBI:75052), Isocitric acid (HMDB0000193), alpha-Ketoglutaric acid (HMDB0000208), succinyl-CoA (HMDB0001022), Succinate (HMDB0000254), Fumarate (HMDB0000134), Malate (HMDB0000744), Oxaloacetate (HMDB0000223), Glutamate (CHEBI:14321), Glutamine (ChEBI 18050), CB-839 (PubChem-compound 71577426), L-DON (PubChem-compound 9087), Fructose 1,6-bisphosphate (HMDB0001058), NADP (CHEBI:18009), DETD-35 (PubChem-compound 129294656), L-OOH, GMKX1778 (CAS 200484-11-3), NAD (HMDB00902), Phenformin (HMDB15050)

Pathway name: Inhibitors of metabolism in melanoma therapy
Organism: Danio rerio. WikiPathways WP5609.
This pathway was inferred from Homo sapiens pathway WP5609.gpml (WP5609_r142302) with a 97.0% conversion rate.
Classified as: gluconeogenesis pathway; citric acid cycle pathway; glycolysis/gluconeogenesis pathway; melanoma pathway; glycolysis pathway; altered metabolic pathway

Key metabolic pathways in melanoma, glycolytic pathway, TCA cycle, glutamine metabolism, and oxidative phosphorylation, with potential therapeutic targets and inhibitors. Inhibitors targeting critical metabolic nodes are outlined in teal. 

This pathway is based on Figure 1 in Shen et al.

Linked pathways: Electron transport chain: OXPHOS system in mitochondria; TCA cycle
Notes on components:
- trap1: Mitochondrial Hsp90
- Glucose-6P: Glucose-6-Phosphate (2-)
Literature for components:
- FK866: PMID 29309612
- DET: PMID 35231572
- 2-AAPA: PMID 30086340
- acss1: PMID 39579354
- DCA: PMID 31375515
- BPTES: PMID 26699902
- AZD8055: PMID 25297634
- XCT790: PMID 37758066
- Etomoxir: PMID 37419033
- 2-Deoxy-D-glucose: PMID 25218591, 39536973
- Gamitrinib: PMID 27043285
- MTyr-OANPs: PMID 38862714
- Glutamine: PMID 32620791
- CB-839: PMID 34862480
- L-DON: PMID 26139106
- rps6ka1: PMID 29440170
- braf: PMID 23477830
References:
- Hernandez-Davies JE et al. (2015) Vemurafenib resistance reprograms melanoma cells towards glutamine dependence. J Transl Med. PMID 26139106
- Li X et al. (2018) Glutathione reductase-mediated thiol oxidative stress suppresses metastasis of murine melanoma cells. Free Radic Biol Med. PMID 30086340
- Jeong DI et al. (2025) Cellulose nanocrystal-annealed hydrogel system for local chemo-metabolic therapy of melanoma. J Control Release. PMID 39536973
- Fontana F et al. (2024) PGC1-α-driven mitochondrial biogenesis contributes to a cancer stem cell phenotype in melanoma. Biochim Biophys Acta Mol Basis Dis. PMID 37758066
- Chang MT et al. (2022) Phyto-sesquiterpene lactones DET and DETD-35 induce ferroptosis in vemurafenib sensitive and resistant melanoma via GPX4 inhibition and metabolic reprogramming. Pharmacol Res. PMID 35231572
- Chen Y et al. (2024) Nutrient-delivery and metabolism reactivation therapy for melanoma. Nat Nanotechnol. PMID 38862714
- Ishak Gabra MB et al. (2020) Dietary glutamine supplementation suppresses epigenetically-activated oncogenic pathways to inhibit melanoma tumour growth. Nat Commun. PMID 32620791
- Stine ZE et al. (2022) Targeting cancer metabolism in the era of precision oncology. Nat Rev Drug Discov. PMID 34862480
- Shin S et al. (2023) Fatty acid oxidation supports melanoma cell migration through autophagy regulation. Biochem Biophys Res Commun. PMID 37419033
- Gopal YN et al. (2014) Inhibition of mTORC1/2 overcomes resistance to MAPK pathway inhibitors mediated by PGC1α and oxidative phosphorylation in melanoma. Cancer Res. PMID 25297634
- Aloia A et al. (2019) A Fatty Acid Oxidation-dependent Metabolic Shift Regulates the Adaptation of BRAF-mutated Melanoma to MAPK Inhibitors. Clin Cancer Res. PMID 31375515
- Houles T et al. (2018) RSK Regulates PFK-2 Activity to Promote Metabolic Rewiring in Melanoma. Cancer Res. PMID 29440170
- Zhang D et al. (2014) 2-Deoxy-D-glucose targeting of glucose metabolism in cancer cells as a potential therapy. Cancer Lett. PMID 25218591
- Rodrigues MF et al. (2016) Enhanced OXPHOS, glutaminolysis and β-oxidation constitute the metastatic phenotype of melanoma cells. Biochem J. PMID 26699902
- Zhang G et al. (2016) Targeting mitochondrial biogenesis to overcome drug resistance to MAPK inhibitors. J Clin Invest. PMID 27043285
- Haq R et al. (2013) Oncogenic BRAF regulates oxidative metabolism via PGC1α and MITF. Cancer Cell. PMID 23477830
- Shen D et al. (2025) Metabolic reprogramming in melanoma therapy. Cell Death Discov. PMID 40617808
- Hlavaty SI et al. (2024) ACSS1-dependent acetate utilization rewires mitochondrial metabolism to support AML and melanoma tumor growth and metastasis. Cell Rep. PMID 39579354
- Audrito V et al. (2018) Nicotinamide Phosphoribosyltransferase (NAMPT) as a Therapeutic Target in BRAF-Mutated Metastatic Melanoma. J Natl Cancer Inst. PMID 29309612